Carbohydrate metabolism > nucleotide sugar biosynthesis > GDP-D-mannose biosynthesis > GDP-D-mannose pyrophosphorylase (VTC1)
Carica papaya, MapMan bin assignment (PLAZA 5.0)

Identifier: 3.13.1.1
Parent bin: Carbohydrate metabolism > nucleotide sugar biosynthesis > GDP-D-mannose biosynthesis

Genes assigned to this bin (2):
- Cpa.g.sc33.165
- Cpa.g.sc454.1
